Valine, leucine, and isoleucine metabolism in Pseudarthrobacter chlorophenolicus A6
Subsystem of EMBL GEMs Pseudarthrobacter chlorophenolicus A6, a genome-scale metabolic model of Pseudarthrobacter chlorophenolicus A6. It holds 18 reactions and 18 genes.
The model file names no subsystems; reactions are grouped by the subsystem or pathway that their identifiers have in BiGG, VMH, KEGG or MetaCyc, so a group may be only a fragment of its pathway.

reaction | equation | compartment | EC | gene rule | PMID
3-hydroxyisobutyryl-CoA hydrolase | H2O + (S)-3-Hydroxyisobutyryl-CoA -> CoA + H+ + 3-Hydroxy-2-methylpropanoate | cytosol | 3.1.2.4 | - | -
3-hydroxyisobutyrate dehydrogenase | NAD+ + 3-Hydroxy-2-methylpropanoate -> H+ + NADH + (S)-Methylmalonate semialdehyde | cytosol | 1.1.1.35 | WP_015935731.1 or WP_015935856.1 | -
Acetolactate synthase | H+ + 2 Pyruvate -> (S)-2-Acetolactate + CO2 | cytosol | 2.2.1.6 | WP_015936186.1 or (WP_015937457.1 and WP_015937458.1) | -
Ketol-acid reductoisomerase (2,3-dihydroxy-3-methylbutanoate) | (R)-2,3-Dihydroxy-3-methylbutanoate + NADP+ <-> (S)-2-Acetolactate + H+ + NADPH | cytosol | 1.1.1.86 | WP_015937456.1 | -
Acyl CoA dehydrogenase  isobutyryl CoA | O2 + 2 Isobutyryl-CoA -> 2 H2O + 2 2-Methylprop-2-enoyl-CoA | cytosol | 1.3.99.2 | WP_015936618.1 or WP_015937101.1 | -
Dihydroxy-acid dehydratase (2,3-dihydroxy-3-methylbutanoate) | (R)-2,3-Dihydroxy-3-methylbutanoate -> 3-Methyl-2-oxobutanoate + H2O | cytosol | 4.2.1.9 | WP_015936925.1 or WP_015937459.1 or WP_015938519.1 or WP_043793658.1 | -
2-isopropylmalate synthase | 3-Methyl-2-oxobutanoate + Acetyl-CoA + H2O -> 3-Carboxy-3-hydroxy-4-methylpentanoate + CoA + H+ | cytosol | 2.3.3.13 | WP_015937156.1 | -
2-isopropylmalate hydratase | 2-Isopropylmaleate + H2O <-> 3-Carboxy-3-hydroxy-4-methylpentanoate | cytosol | 4.2.1.33 | WP_015937435.1 and WP_015937436.1 | -
Valine transaminase | 2-Oxoglutarate + L-Valine <-> 3-Methyl-2-oxobutanoate + L-Glutamate | cytosol | 2.6.1.6 | WP_015937446.1 | -
Isoleucine transaminase | 2-Oxoglutarate + L-Isoleucine <-> (S)-3-Methyl-2-oxopentanoate + L-Glutamate | cytosol | 2.6.1.42 | WP_015937446.1 | -
Leucine transaminase | 2-Oxoglutarate + L-Leucine <-> 4-Methyl-2-oxopentanoate + L-Glutamate | cytosol | 2.6.1.67 | WP_015937446.1 | -
3-isopropylmalate dehydrogenase | 3-Carboxy-2-hydroxy-4-methylpentanoate + NAD+ -> 3-Carboxy-4-methyl-2-oxopentanoate + H+ + NADH | cytosol | 1.1.1.85 | WP_015937447.1 | -
2-Oxo-4-methyl-3-carboxypentanoate decarboxylation | 3-Carboxy-4-methyl-2-oxopentanoate + H+ -> 4-Methyl-2-oxopentanoate + CO2 | cytosol | 1.1.1.85 | none (spontaneous) | -
3-isopropylmalate dehydratase | 3-Carboxy-2-hydroxy-4-methylpentanoate <-> 2-Isopropylmaleate + H2O | cytosol | 4.2.1.33 | WP_015937435.1 and WP_015937436.1 | -
L-threonine deaminase | L-Threonine -> 2-Oxobutanoate + Ammonium | cytosol | 4.3.1.19 | WP_015936451.1 | -
2-aceto-2-hydroxybutanoate synthase | 2-Oxobutanoate + H+ + Pyruvate -> (S)-2-Aceto-2-hydroxybutanoate + CO2 | cytosol | 2.2.1.6 | - | -
Ketol-acid reductoisomerase (2-Acetolactate) | (S)-2-Aceto-2-hydroxybutanoate + H+ + NADPH <-> (R)-2,3-Dihydroxy-3-methylpentanoate + NADP+ | cytosol | 1.1.1.86 | WP_015937456.1 | -
Dihydroxy-acid dehydratase (2,3-dihydroxy-3-methylpentanoate) | (R)-2,3-Dihydroxy-3-methylpentanoate -> (S)-3-Methyl-2-oxopentanoate + H2O | cytosol | 4.2.1.9 | WP_015936925.1 or WP_015938519.1 or WP_043793658.1 | -

Genes: WP_015936186.1, WP_015937457.1, WP_015937458.1, WP_015936618.1, WP_015937101.1, WP_015936925.1, WP_015937459.1, WP_015938519.1, WP_043793658.1, WP_015935731.1, WP_015935856.1, WP_015937446.1, WP_015937447.1, WP_015937435.1, WP_015937436.1, WP_015937156.1, WP_015937456.1, WP_015936451.1